L-leucine biosynthesis in Tindallia californiensis

Class: Amino-acid biosynthesis. Proteins placed by automatic annotation (unreviewed entries).

Sub-pathway: L-leucine from 3-methyl-2-oxobutanoate
Step 1 of 4: 2-isopropylmalate synthase (EC 2.3.3.13). Genes: leuA (SAMN05192546_102101, A0A1H3JU09)
  3-methyl-2-oxobutanoate + acetyl-CoA + H2O = (2S)-2-isopropylmalate + CoA + H(+) [RHEA:21524]
Step 2 of 4: 3-isopropylmalate dehydratase (EC 4.2.1.33). Genes: leuD (SAMN05192546_108158, A0A1H3Q8W9), leuC (SAMN05192546_108159, A0A1H3QA15)
  (2R,3S)-3-isopropylmalate = (2S)-2-isopropylmalate [RHEA:32287]
Step 3 of 4: 3-isopropylmalate dehydrogenase (EC 1.1.1.85). Genes: leuB (SAMN05192546_102100, A0A1H3JST5)
  (2R,3S)-3-isopropylmalate + NAD(+) = 4-methyl-2-oxopentanoate + CO2 + NADH [RHEA:32271]
Step 4 of 4: branched-chain-amino-acid transaminase (EC 2.6.1.42). Genes: SAMN05192546_104165 (A0A1H3MJL7)
  L-isoleucine + 2-oxoglutarate = (S)-3-methyl-2-oxopentanoate + L-glutamate [RHEA:24801]
  L-valine + 2-oxoglutarate = 3-methyl-2-oxobutanoate + L-glutamate [RHEA:24813]
  L-leucine + 2-oxoglutarate = 4-methyl-2-oxopentanoate + L-glutamate [RHEA:18321]
